Formaldehyde degradation in Poseidonocella pacifica

Class: One-carbon metabolism. Proteins placed by automatic annotation (unreviewed entries).

Sub-pathway: formate from formaldehyde (glutathione route)
Step 1 of 3: S-(hydroxymethyl)glutathione synthase (EC 4.4.1.22). Genes: gfa (SAMN05421688_3058, A0A1I0YFZ5)
  S-(hydroxymethyl)glutathione = glutathione + formaldehyde [RHEA:22488]
